MapMan bin: Coenzyme metabolism > chlorophyll metabolism > chlorophyll catabolism > PAO-phyllobilin pathway > pheophorbide a oxygenase (PAO)
Species: Petunia axillaris
Database: MapMan bin assignment (PLAZA 5.0)
Identifier: 7.13.2.5.3
Parent bin: Coenzyme metabolism > chlorophyll metabolism > chlorophyll catabolism > PAO-phyllobilin pathway

Genes assigned to this bin (1):
- Peaxi162Scf00983g00004
